A KEGG organism pathway
Organism: Geobacillus subterraneus (Prokaryotes > Bacteria > Bacilli > Geobacillus)
Derived from the reference map by orthology, which does not show that the pathway is active here.

[Reaction sequence 1]
1) UMP <=> UDP. ATP + UMP <=> ADP + UDP (R00158, EC 2.7.4.22). Catalysed by uridylate kinase: pyrH (GS3922_10265).
2) UDP <=> UTP. ATP + UDP <=> ADP + UTP (R00156, EC 2.7.4.6). Catalysed by nucleoside-diphosphate kinase: GS3922_05000.
3) UTP => CTP. ATP + UTP + Ammonia <=> ADP + Orthophosphate + CTP (R00571, EC 6.3.4.2). Catalysed by CTP synthase: GS3922_16325. Alternatively: ATP + UTP + L-Glutamine + H2O <=> ADP + Orthophosphate + CTP + L-Glutamate (R00573, EC 6.3.4.2). Catalysed by CTP synthase: GS3922_16325.
4) CTP <=> CDP. ATP + CDP <=> ADP + CTP (R00570, EC 2.7.4.6). Catalysed by nucleoside-diphosphate kinase: GS3922_05000.

[Reaction sequence 2]
1) ADP => dADP. dADP + Thioredoxin disulfide + H2O <=> Thioredoxin + ADP (R02017, EC 1.17.4.1). Catalysed by ribonucleoside-diphosphate reductase alpha chain: GS3922_04055, GS3922_11855; ribonucleoside-diphosphate reductase beta chain: GS3922_02395, GS3922_11850.
2) dADP => dATP. ATP + dADP <=> ADP + dATP (R01137, EC 2.7.4.6). Catalysed by nucleoside-diphosphate kinase: GS3922_05000.
3) New starting compound: GDP => dGDP. dGDP + Thioredoxin disulfide + H2O <=> GDP + Thioredoxin (R02019, EC 1.17.4.1). Catalysed by ribonucleoside-diphosphate reductase alpha chain: GS3922_04055, GS3922_11855; ribonucleoside-diphosphate reductase beta chain: GS3922_02395, GS3922_11850.
4) dGDP => dGTP. ATP + dGDP <=> ADP + dGTP (R01857, EC 2.7.4.6). Catalysed by nucleoside-diphosphate kinase: GS3922_05000.
5) New starting compound: CDP => dCDP. dCDP + Thioredoxin disulfide + H2O <=> Thioredoxin + CDP (R02024, EC 1.17.4.1). Catalysed by ribonucleoside-diphosphate reductase alpha chain: GS3922_04055, GS3922_11855; ribonucleoside-diphosphate reductase beta chain: GS3922_02395, GS3922_11850.
6) dCDP <=> dCTP. ATP + dCDP <=> ADP + dCTP (R02326, EC 2.7.4.6). Catalysed by nucleoside-diphosphate kinase: GS3922_05000.
7) New starting compound: UDP => dUDP. dUDP + Thioredoxin disulfide + H2O <=> Thioredoxin + UDP (R02018, EC 1.17.4.1). Catalysed by ribonucleoside-diphosphate reductase alpha chain: GS3922_04055, GS3922_11855; ribonucleoside-diphosphate reductase beta chain: GS3922_02395, GS3922_11850.
8) dUDP <=> dUTP. ATP + dUDP <=> ADP + dUTP (R02331, EC 2.7.4.6). Catalysed by nucleoside-diphosphate kinase: GS3922_05000.

[Reaction sequence 3]
1) L-Glutamine => Carbamoyl phosphate. 2 ATP + L-Glutamine + HCO3- + H2O <=> 2 ADP + Orthophosphate + L-Glutamate + Carbamoyl phosphate (R00575, EC 6.3.5.5). Catalysed by carbamoyl-phosphate synthase large subunit: GS3922_05700, GS3922_10755; carbamoyl-phosphate synthase small subunit: GS3922_05695, GS3922_10760.
2) Carbamoyl phosphate => N-Carbamoyl-L-aspartate. Carbamoyl phosphate + L-Aspartate <=> Orthophosphate + N-Carbamoyl-L-aspartate (R01397, EC 2.1.3.2). Catalysed by aspartate carbamoyltransferase catalytic subunit: GS3922_10770.
3) N-Carbamoyl-L-aspartate <=> (S)-Dihydroorotate. (S)-Dihydroorotate + H2O <=> N-Carbamoyl-L-aspartate (R01993, EC 3.5.2.3). Catalysed by dihydroorotase: GS3922_10765.
4) (S)-Dihydroorotate <=> Orotate. (S)-Dihydroorotate + NAD+ <=> Orotate + H+ + NADH (R01869, EC 1.3.1.14). Catalysed by dihydroorotate dehydrogenase electron transfer subunit: GS3922_10750; dihydroorotate dehydrogenase (NAD+) catalytic subunit: GS3922_10745.
5) Orotate + 5-Phospho-alpha-D-ribose 1-diphosphate <=> Orotidine 5'-phosphate. Orotidine 5'-phosphate + Diphosphate <=> Orotate + 5-Phospho-alpha-D-ribose 1-diphosphate (R01870, EC 2.4.2.10). Catalysed by orotate phosphoribosyltransferase: GS3922_10735.
6) Orotidine 5'-phosphate => UMP. Orotidine 5'-phosphate <=> UMP + CO2 (R00965, EC 4.1.1.23). Catalysed by orotidine-5'-phosphate decarboxylase: GS3922_10740.

[Reaction sequence 4 (genes listed for only part of it)]
1) UDP => dUDP. Reaction R02018 (GS3922_04055, GS3922_11855, GS3922_02395, GS3922_11850), as in step 7 of reaction sequence 2.
2) dUDP <=> dUTP. Reaction R02331 (GS3922_05000), as in step 8 of reaction sequence 2.
3) dUTP => dUMP. Reaction R02100. No gene is listed for this step.
4) dUMP => dTMP. dUMP + 5,10-Methylenetetrahydrofolate <=> Dihydrofolate + dTMP (R02101, EC 2.1.1.45). Catalysed by thymidylate synthase: GS3922_07625.
5) dTMP => dTDP. ATP + dTMP <=> ADP + dTDP (R02094, EC 2.7.4.9). Catalysed by dTMP kinase: GS3922_15590.
6) dTDP <=> dTTP. ATP + dTDP <=> ADP + dTTP (R02093, EC 2.7.4.6). Catalysed by nucleoside-diphosphate kinase: GS3922_05000.

[Further reactions]
3-Ureidopropionate => beta-Alanine. 3-Ureidopropionate + H2O <=> beta-Alanine + CO2 + Ammonia (R00905, EC 3.5.1.6). Catalysed by beta-ureidopropionase / N-carbamoyl-L-amino-acid hydrolase: GS3922_00025, GS3922_16885.
(R)-3-Ureidoisobutyrate => (R)-3-Amino-2-methylpropanoate. (R)-3-Ureidoisobutyrate + H2O <=> (R)-3-Amino-2-methylpropanoate + CO2 + Ammonia (R04666, EC 3.5.1.6). Catalysed by beta-ureidopropionase / N-carbamoyl-L-amino-acid hydrolase: GS3922_00025, GS3922_16885.
Uracil => UMP. UMP + Diphosphate <=> Uracil + 5-Phospho-alpha-D-ribose 1-diphosphate (R00966, EC 2.4.2.9). Catalysed by uracil phosphoribosyltransferase: upp (GS3922_16430); pyrimidine operon attenuation protein / uracil phosphoribosyltransferase: GS3922_10780.
UMP => Uridine. UMP + H2O <=> Uridine + Orthophosphate (R00963, EC 3.1.3.5, 3.1.3.-). Catalysed by 5'-nucleotidase: GS3922_07690; pyrimidine 5'-nucleotidase: GS3922_03910.
Uridine => UMP. ATP + Uridine <=> ADP + UMP (R00964, EC 2.7.1.48). Catalysed by uridine kinase: GS3922_03435.
Uracil <=> Pseudouridine 5'-phosphate. Uracil + D-Ribose 5-phosphate <=> Pseudouridine 5'-phosphate + H2O (R01055, EC 4.2.1.70). Catalysed by pseudouridylate synthase: GS3922_09645.
Uridine => UMP. UTP + Uridine <=> UDP + UMP (R00967). Catalysed by uridine kinase: GS3922_03435.
Uridine => UMP. GTP + Uridine <=> GDP + UMP (R00968, EC 2.7.1.48). Catalysed by uridine kinase: GS3922_03435.
Uridine => UMP. ITP + Uridine <=> IDP + UMP (R00970). Catalysed by uridine kinase: GS3922_03435.
Uridine <=> Uracil. Uridine + Orthophosphate <=> Uracil + alpha-D-Ribose 1-phosphate (R01876, EC 2.4.2.2). Catalysed by pyrimidine-nucleoside phosphorylase: deoA (GS3922_04510).
Uridine => UMP. dGTP + Uridine <=> dGDP + UMP (R01880). Catalysed by uridine kinase: GS3922_03435.
Uridine => UMP. dTTP + Uridine <=> dTDP + UMP (R02097). Catalysed by uridine kinase: GS3922_03435.
Uridine => UMP. dCTP + Uridine <=> dCDP + UMP (R02327). Catalysed by uridine kinase: GS3922_03435.
Uridine => UMP. dUTP + Uridine <=> dUDP + UMP (R02332). Catalysed by uridine kinase: GS3922_03435.
dUMP => dUDP. ATP + dUMP <=> ADP + dUDP (R02098, EC 2.7.4.9). Catalysed by dTMP kinase: GS3922_15590.
dUMP => Deoxyuridine. dUMP + H2O <=> Deoxyuridine + Orthophosphate (R02102, EC 3.1.3.5, 3.1.3.-). Catalysed by 5'-nucleotidase: GS3922_07690; pyrimidine 5'-nucleotidase: GS3922_03910.
Deoxyuridine => dUMP. ATP + Deoxyuridine <=> ADP + dUMP (R02099, EC 2.7.1.21). Catalysed by thymidine kinase: GS3922_16370.
Deoxyuridine <=> Uracil. Deoxyuridine + Orthophosphate <=> Uracil + 2-Deoxy-D-ribose 1-phosphate (R02484, EC 2.4.2.2). Catalysed by pyrimidine-nucleoside phosphorylase: deoA.
dTMP => Thymidine. dTMP + H2O <=> Thymidine + Orthophosphate (R01569, EC 3.1.3.5, 3.1.3.-). Catalysed by 5'-nucleotidase: GS3922_07690; pyrimidine 5'-nucleotidase: GS3922_03910.
Thymidine => dTMP. ATP + Thymidine <=> ADP + dTMP (R01567, EC 2.7.1.21). Catalysed by thymidine kinase: GS3922_16370.
Thymidine <=> Thymine + 2-Deoxy-D-ribose 1-phosphate. Thymidine + Orthophosphate <=> Thymine + 2-Deoxy-D-ribose 1-phosphate (R01570, EC 2.4.2.2). Catalysed by pyrimidine-nucleoside phosphorylase: deoA.
dTTP => dTMP. dTTP + H2O <=> dTMP + Diphosphate (R11323, EC 3.6.1.-). Catalysed by nucleoside triphosphate pyrophosphatase: GS3922_03095.
UTP => UMP. UTP + H2O <=> UMP + Diphosphate (R00662, EC 3.6.1.-). Catalysed by nucleoside triphosphate pyrophosphatase: GS3922_03095.
CTP => CMP. CTP + H2O <=> CMP + Diphosphate (R00515, EC 3.6.1.-). Catalysed by nucleoside triphosphate pyrophosphatase: GS3922_03095.
Cytosine <=> Cytidine. Cytidine + Orthophosphate <=> Cytosine + alpha-D-Ribose 1-phosphate (R02296, EC 2.4.2.2). Catalysed by pyrimidine-nucleoside phosphorylase: deoA.
Cytidine => CMP. ATP + Cytidine <=> ADP + CMP (R00513, EC 2.7.1.48). Catalysed by uridine kinase: GS3922_03435.
CMP => Cytidine. CMP + H2O <=> Cytidine + Orthophosphate (R00511, EC 3.1.3.5, 3.1.3.-). Catalysed by 5'-nucleotidase: GS3922_07690; pyrimidine 5'-nucleotidase: GS3922_03910.
Cytidine => CMP. UTP + Cytidine <=> UDP + CMP (R00516). Catalysed by uridine kinase: GS3922_03435.
CMP <=> CDP. ATP + CMP <=> ADP + CDP (R00512, EC 2.7.4.25). Catalysed by CMP/dCMP kinase: GS3922_04915.
dCMP => dUMP. dCMP + H2O <=> dUMP + Ammonia (R01663, EC 3.5.4.12). Catalysed by dCMP deaminase: GS3922_03580.
dCMP => Deoxycytidine. dCMP + H2O <=> Deoxycytidine + Orthophosphate (R01664, EC 3.1.3.5, 3.1.3.-). Catalysed by 5'-nucleotidase: GS3922_07690; pyrimidine 5'-nucleotidase: GS3922_03910.
dCMP <=> dCDP. ATP + dCMP <=> ADP + dCDP (R01665, EC 2.7.4.25). Catalysed by CMP/dCMP kinase: GS3922_04915.
2'-Deoxy-5-hydroxymethylcytidine-5'-diphosphate => 2'-Deoxy-5-hydroxymethylcytidine-5'-triphosphate. 2'-Deoxy-5-hydroxymethylcytidine-5'-diphosphate + ATP <=> 2'-Deoxy-5-hydroxymethylcytidine-5'-triphosphate + ADP (R00139, EC 2.7.4.6). Catalysed by nucleoside-diphosphate kinase: GS3922_05000.
Deoxycytidine => Deoxyuridine. Deoxycytidine + H2O <=> Deoxyuridine + Ammonia (R02485, EC 3.5.4.5). Catalysed by cytidine deaminase: GS3922_03710.
Cytidine => CMP. GTP + Cytidine <=> GDP + CMP (R00517, EC 2.7.1.48). Catalysed by uridine kinase: GS3922_03435.
Cytidine => CMP. dATP + Cytidine <=> dADP + CMP (R01548). Catalysed by uridine kinase: GS3922_03435.
Cytidine => Uridine. Cytidine + H2O <=> Uridine + Ammonia (R01878, EC 3.5.4.5). Catalysed by cytidine deaminase: GS3922_03710.
Cytidine => CMP. dGTP + Cytidine <=> dGDP + CMP (R02091). Catalysed by uridine kinase: GS3922_03435.
Cytidine => CMP. dCTP + Cytidine <=> dCDP + CMP (R02371). Catalysed by uridine kinase: GS3922_03435.
Cytidine => CMP. dUTP + Cytidine <=> dUDP + CMP (R02372). Catalysed by uridine kinase: GS3922_03435.
2',3'-Cyclic UMP => 3'-UMP. 2',3'-Cyclic UMP + H2O <=> 3'-UMP (R03538, EC 3.1.4.16). Catalysed by 2',3'-cyclic-nucleotide 2'-phosphodiesterase / 3'-nucleotidase: GS3922_01815; 2',3'-cyclic-nucleotide 2'-phosphodiesterase: GS3922_10025.
3'-UMP => Uridine. 3'-UMP + H2O <=> Uridine + Orthophosphate (R01877, EC 3.1.3.6). Catalysed by 2',3'-cyclic-nucleotide 2'-phosphodiesterase / 3'-nucleotidase: GS3922_01815.
2',3'-Cyclic CMP => 3'-CMP. 2',3'-Cyclic CMP + H2O <=> 3'-CMP (R03929, EC 3.1.4.16). Catalysed by 2',3'-cyclic-nucleotide 2'-phosphodiesterase / 3'-nucleotidase: GS3922_01815; 2',3'-cyclic-nucleotide 2'-phosphodiesterase: GS3922_10025.
3'-CMP => Cytidine. 3'-CMP + H2O <=> Cytidine + Orthophosphate (R02370, EC 3.1.3.6). Catalysed by 2',3'-cyclic-nucleotide 2'-phosphodiesterase / 3'-nucleotidase: GS3922_01815.

Name of this pathway: Pyrimidine metabolism - Geobacillus subterraneus
KEGG pathway gsr00240
Class: Metabolism > Nucleotide metabolism

[Modules complete in this genome]
Pyrimidine ribonucleotide biosynthesis, UMP => UDP/UTP,CDP/CTP (M00052)
Deoxyribonucleotide biosynthesis, ADP/GDP/CDP/UDP => dATP/dGTP/dCTP/dUTP (M00053)
